Organism: Chenopodium quinoa
Source: MapMan bin assignment (MapMan store resource 546)

Genes assigned to this bin (1):
- aur62009550-ra

MapMan bin: Phytohormone action > abscisic acid > transport > abscisic acid transporter (ABCG31)
Identifier: 11.1.4.2
Parent bin: Phytohormone action > abscisic acid > transport
